Naumovozyma castellii CBS 4309 type strain:CBS 4309
===================================================

Carbohydrate-active enzymes of this genome, by CAZy family (locus or protein name [GenBank protein]).
Taxonomy ID: 1064592
Lineage: cellular organisms; Eukaryota; Opisthokonta; Fungi; Dikarya; Ascomycota; saccharomyceta; Saccharomycotina; Saccharomycetes; Saccharomycetales; Saccharomycetaceae; Naumovozyma; Naumovozyma castellii
Glycoside Hydrolases (GH) in 53 proteins; GlycosylTransferases (GT) in 76 proteins; Carbohydrate Esterases (CE) in 1 proteins; Auxiliary Activitys (AA) in 2 proteins; Carbohydrate-Binding Modules (CBM) in 15 proteins

GH5
  NCAS_0A08000 [CCC67358.1]
  NCAS_0D03110 (Ncas0d03110) [CCC69892.1]
  NCAS_0F01050 (Ncas0f01050) [CCC70589.1]
  NCAS_0H00760 (Ncas0h00760) [CCC71386.1]
  NCAS_0I01650 (Ncas0i01650) [CCC71833.1]
GH13+GH133
  NCAS_0A15250 (Ncas0a15250) [CCC68083.1]
GH15
  NCAS_0G03900 [CCC71277.1]
GH16
  NCAS_0A04460 (Ncas0a04460) [CCC67004.1]
  NCAS_0A07100 (Ncas0a07100) [CCC67268.1]
  NCAS_0D01650 (Ncas0d01650) [CCC69746.1]
  NCAS_0D01890 (Ncas0d01890) [CCC69770.1]
  NCAS_0E00700 (Ncas0e00700) [CCC70140.1]
  NCAS_0F03650 (Ncas0f03650) [CCC70849.1]
  NCAS_0D03850 (fragment) [CCC69966.1]
  NCAS_0D04750 [CCC70056.1]
GH17
  NCAS_0A01770 (Ncas0a01770) [CCC66735.1]
  NCAS_0D02380 (Ncas0d02380) [CCC69819.1]
  NCAS_0E04140 (Ncas0e04140) [CCC70484.1]
  NCAS_0E04170 (Ncas0e04170) [CCC70487.1]
GH18+CBM19
  NCAS_0D03010 (Ncas0d03010) [CCC69882.1]
GH31
  NCAS_0H01360 (Ncas0h01360) [CCC71446.1]
GH37
  NCAS_0E01490 (Ncas0e01490) [CCC70219.1]
GH38
  NCAS_0D00720 (Ncas0d00720) [CCC69653.1]
GH47
  NCAS_0A06430 (Ncas0a06430) [CCC67201.1]
  NCAS_0J02160 (Ncas0j02160) [CCC72195.1]
  NCAS_0J00430 [CCC72022.1]
GH63
  NCAS_0A01760 (Ncas0a01760) [CCC66734.1]
GH65
  NCAS_0A14660 [CCC68024.1]
GH72
  NCAS_0C01040 (Ncas0c01040) [CCC69094.1]
  NCAS_0C04510 (Ncas0c04510) [CCC69441.1]
  NCAS_0I00620 (Ncas0i00620) [CCC71730.1]
GH72+CBM43
  NCAS_0D02360 (Ncas0d02360) [CCC69817.1]
  NCAS_0J00750 (Ncas0j00750) [CCC72054.1]
GH76
  NCAS_0A08730 (Ncas0a08730) [CCC67431.1]
  NCAS_0A08740 (Ncas0a08740) [CCC67432.1]
  NCAS_0A12750 (Ncas0a12750) [CCC67833.1]
  NCAS_0H02900 (Ncas0h02900) [CCC71600.1]
GH81
  NCAS_0C03130 (Ncas0c03130) [CCC69303.1]
GH132
  NCAS_0A09660 (Ncas0a09660) [CCC67524.1]
  NCAS_0B06500 (Ncas0b06500) [CCC68734.1]
  NCAS_0B07910 (Ncas0b07910) [CCC68875.1]
  NCAS_0G02970 (Ncas0g02970) [CCC71184.1]
  NCAS_0I02250 (Ncas0i02250) [CCC71893.1]
GHnc
  NCAS_0A00290 (Ncas0a00290) [CCC66589.1]
  NCAS_0A10780 (Ncas0a10780) [CCC67636.1]
  NCAS_0D04270 (Ncas0d04270) [CCC70008.1]
  NCAS_0G01060 (Ncas0g01060) [CCC70993.1]
  NCAS_0I01420 (Ncas0i01420) [CCC71810.1]
  NCAS_0B08980 [CCC68982.1]
GT1
  NCAS_0B08710 (Ncas0b08710) [CCC68955.1]
  NCAS_0A10730 (fragment) [CCC67631.1]
  NCAS_0C05680 (fragment) [CCC69558.1]
GT2
  NCAS_0A15230 (Ncas0a15230) [CCC68081.1]
  NCAS_0A10230 (Ncas0a10230) [CCC67581.1]
  NCAS_0A10240 (Ncas0a10240) [CCC67582.1]
  NCAS_0G01290 (Ncas0g01290) [CCC71016.1]
  NCAS_0G01720 (Ncas0g01720) [CCC71059.1]
GT3
  NCAS_0A08870 (Ncas0a08870) [CCC67445.1]
  NCAS_0D00640 (Ncas0d00640) [CCC69645.1]
GT4
  NCAS_0C01170 (Ncas0c01170) [CCC69107.1]
  NCAS_0D04140 (Ncas0d04140) [CCC69995.1]
  NCAS_0G03240 (Ncas0g03240) [CCC71211.1]
GT8
  NCAS_0C00690 (Ncas0c00690) [CCC69059.1]
  NCAS_0B00960 (Ncas0b00960) [CCC68180.1]
  NCAS_0B08120 [CCC68896.1]
GT15
  NCAS_0A08540 (probable fragment) [CCC67412.1]
  NCAS_0B02210 (Ncas0b02210) [CCC68305.1]
  NCAS_0B02270 (Ncas0b02270) [CCC68311.1]
  NCAS_0B02410 (Ncas0b02410) [CCC68325.1]
  NCAS_0B06170 (Ncas0b06170) [CCC68701.1]
  NCAS_0B06830 (Ncas0b06830) [CCC68767.1]
  NCAS_0B08150 (Ncas0b08150) [CCC68899.1]
  NCAS_0C02300 (Ncas0c02300) [CCC69220.1]
  NCAS_0G03720 (Ncas0g03720) [CCC71259.1]
GT20
  NCAS_0A11280 (Ncas0a11280) [CCC67686.1]
  NCAS_0B01000 (Ncas0b01000) [CCC68184.1]
  NCAS_0B04210 (Ncas0b04210) [CCC68505.1]
  NCAS_0I00930 (Ncas0i00930) [CCC71761.1]
GT22
  NCAS_0D00860 [CCC69667.1]
  NCAS_0G01440 (Ncas0g01440) [CCC71031.1]
  NCAS_0H02350 [CCC71545.1]
  NCAS_0A05360 [CCC67094.1]
GT24
  NCAS_0E02300 (Ncas0e02300) [CCC70300.1]
GT32
  NCAS_0A01880 (Ncas0a01880) [CCC66746.1]
  NCAS_0A12410 [CCC67799.1]
  NCAS_0G03540 (Ncas0g03540) [CCC71241.1]
  NCAS_0B02330 [CCC68317.1]
  NCAS_0C02270 [CCC69217.1]
GT33
  NCAS_0I01090 (Ncas0i01090) [CCC71777.1]
GT34
  NCAS_0I02980 (Ncas0i02980) [CCC71966.1]
  NCAS_0B02550 [CCC68339.1]
GT35
  NCAS_0F03660 (Ncas0f03660) [CCC70850.1]
GT39
  NCAS_0J02260 (Ncas0j02260) [CCC72205.1]
  NCAS_0A07260 (Ncas0a07260) [CCC67284.1]
  NCAS_0B05850 (Ncas0b05850) [CCC68669.1]
  NCAS_0B05860 (Ncas0b05860) [CCC68670.1]
  NCAS_0F01660 (Ncas0f01660) [CCC70650.1]
  NCAS_0F02750 (Ncas0f02750) [CCC70759.1]
  NCAS_0I00420 (Ncas0i00420) [CCC71710.1]
GT48
  NCAS_0A02040 (Ncas0a02040) [CCC66762.1]
  NCAS_0D02370 (Ncas0d02370) [CCC69818.1]
  NCAS_0J00760 (Ncas0j00760) [CCC72055.1]
GT50
  NCAS_0D01790 (Ncas0d01790) [CCC69760.1]
GT57
  NCAS_0D02160 (Ncas0d02160) [CCC69797.1]
  NCAS_0G00450 (Ncas0g00450) [CCC70932.1]
GT58
  NCAS_0E02510 [CCC70321.1]
GT59
  NCAS_0F00630 (Ncas0f00630) [CCC70547.1]
GT62
  NCAS_0B00300 (Ncas0b00300) [CCC68114.1]
  NCAS_0B02440 (Ncas0b02440) [CCC68328.1]
  NCAS_0C02330 (Ncas0c02330) [CCC69223.1]
  NCAS_0G04110 (Ncas0g04110) [CCC71298.1]
GT66
  NCAS_0A01720 (Ncas0a01720) [CCC66730.1]
GT71
  NCAS_0A03650 (Ncas0a03650) [CCC66923.1]
  NCAS_0B08450 (Ncas0b08450) [CCC68929.1]
  NCAS_0E01590 (Ncas0e01590) [CCC70229.1]
  NCAS_0F00780 (Ncas0f00780) [CCC70562.1]
  NCAS_0I00480 (Ncas0i00480) [CCC71716.1]
GT76
  NCAS_0E01470 (Ncas0e01470) [CCC70217.1]
GT91
  NCAS_0G04080 (Ncas0g04080) [CCC71295.1]
  NCAS_0A07470 [CCC67305.1]
  NCAS_0A14100 [CCC67968.1]
  NCAS_0D02410 [CCC69822.1]
  NCAS_0J00100 [CCC71990.1]
  NCAS_0J00180 [CCC71998.1]
  NCAS_0J00200 [CCC72000.1]
CE4
  NCAS_0A05950 (Ncas0a05950) [CCC67153.1]
AA6
  NCAS_0A10510 (Ncas0a10510) [CCC67609.1]
  NCAS_0G03290 (Ncas0g03290) [CCC71216.1]
CBM18+GH16
  NCAS_0G04150 (Ncas0g04150) [CCC71302.1]
  NCAS_0H00750 [CCC71385.1]
CBM21
  NCAS_0A13420 (Ncas0a13420) [CCC67900.1]
  NCAS_0D02530 (Ncas0d02530) [CCC69834.1]
  NCAS_0D02610 (Ncas0d02610) [CCC69842.1]
  NCAS_0E03140 (Ncas0e03140) [CCC70384.1]
  NCAS_0F00360 (Ncas0f00360) [CCC70520.1]
CBM48
  NCAS_0D00450 (Ncas0d00450) [CCC69626.1]
  NCAS_0E00620 (Ncas0e00620) [CCC70132.1]
  NCAS_0F03730 (Ncas0f03730) [CCC70857.1]
  NCAS_0G01960 (Ncas0g01960) [CCC71083.1]
CBM48+GH13
  NCAS_0G03140 (Ncas0g03140) [CCC71201.1]